Pathway: Methane metabolism - Pandoraea thiooxydans
KEGG pathway ptx00680
Organism: Pandoraea thiooxydans (Prokaryotes > Bacteria > Betaproteobacteria > Pandoraea)
Projected from a reference pathway through KEGG orthologs, so not all of it need apply to this organism.
Class: Metabolism > Energy metabolism

[Serine biosynthesis, glycerate-3P => serine (module M00020, complete in this genome)]
(1) 3-Phospho-D-glycerate => 3-Phosphonooxypyruvate. 3-Phospho-D-glycerate + NAD+ <=> 3-Phosphonooxypyruvate + NADH + H+ (R01513, EC 1.1.1.95). Catalysed by D-3-phosphoglycerate dehydrogenase / 2-oxoglutarate reductase: ABW99_16445.
(2) 3-Phosphonooxypyruvate => O-Phospho-L-serine. O-Phospho-L-serine + 2-Oxoglutarate <=> 3-Phosphonooxypyruvate + L-Glutamate (R04173, EC 2.6.1.52). Catalysed by phosphoserine aminotransferase: ABW99_11140, ABW99_12620.
(3) O-Phospho-L-serine => L-Serine. O-Phospho-L-serine + H2O <=> L-Serine + Orthophosphate (R00582, EC 3.1.3.3). Catalysed by phosphoserine phosphatase: ABW99_03835.

[Formaldehyde assimilation, serine pathway (module M00346, partly present)]
(1) Glycine => L-Serine. 5,10-Methylenetetrahydrofolate + Glycine + H2O <=> Tetrahydrofolate + L-Serine (R00945, EC 2.1.2.1). Catalysed by glycine hydroxymethyltransferase: glyA (ABW99_12010).
(2) L-Serine => Hydroxypyruvate. L-Serine + Glyoxylate <=> Hydroxypyruvate + Glycine (R00588, EC 2.6.1.45). Catalysed by alanine-glyoxylate transaminase / serine-glyoxylate transaminase / serine-pyruvate transaminase: ABW99_15260.
(3) Hydroxypyruvate => D-Glycerate. D-Glycerate + NAD+ <=> Hydroxypyruvate + NADH + H+ (R01388, EC 1.1.1.29). Catalysed by glycerate dehydrogenase: ABW99_11840.
(4) D-Glycerate => 2-Phospho-D-glycerate. D-Glycerate + ATP <=> 2-Phospho-D-glycerate + ADP (R08572, EC 2.7.1.165). Catalysed by glycerate 2-kinase: ABW99_08735.
(5) 2-Phospho-D-glycerate <=> Phosphoenolpyruvate. 2-Phospho-D-glycerate <=> Phosphoenolpyruvate + H2O (R00658, EC 4.2.1.11). Catalysed by enolase 1/2/3: ABW99_03165.
(6) Phosphoenolpyruvate => Oxaloacetate. Orthophosphate + Oxaloacetate <=> H2O + Phosphoenolpyruvate + CO2 (R00345, EC 4.1.1.31). Catalysed by phosphoenolpyruvate carboxylase: ABW99_01995.
(7) Oxaloacetate => (S)-Malate. (S)-Malate + NAD+ <=> Oxaloacetate + NADH + H+ (R00342, EC 1.1.1.37). Catalysed by malate dehydrogenase: ABW99_10185.
(8) (S)-Malate => L-Malyl-CoA. Reaction R01256. No gene is listed for this step.
(9) L-Malyl-CoA => Glyoxylate. Reaction R00473. No gene is listed for this step.
(10) Glyoxylate => Glycine. Reaction R00588 (ABW99_15260), as in step 2 of module M00346.

[Formaldehyde assimilation, xylulose monophosphate pathway (module M00344, partly present)]
(1) Formaldehyde => Glycerone. Reaction R01440. No gene is listed for this step.
(2) Glycerone => Glycerone phosphate. Reaction R01011. No gene is listed for this step.
(3) Glycerone phosphate <=> D-Fructose 1,6-bisphosphate. D-Fructose 1,6-bisphosphate <=> Glycerone phosphate + D-Glyceraldehyde 3-phosphate (R01068, EC 4.1.2.13). Catalysed by fructose-bisphosphate aldolase, class II: ABW99_20325.
(4) D-Fructose 1,6-bisphosphate => D-Fructose 6-phosphate. D-Fructose 1,6-bisphosphate + H2O <=> D-Fructose 6-phosphate + Orthophosphate (R00762, EC 3.1.3.11). Catalysed by fructose-1,6-bisphosphatase I: ABW99_11675.

[Further reactions]
Acetate <=> Acetyl phosphate. ATP + Acetate <=> ADP + Acetyl phosphate (R00315, EC 2.7.2.1). Catalysed by acetate kinase: ABW99_07245.
Acetyl phosphate <=> Acetyl-CoA. Acetyl-CoA + Orthophosphate <=> CoA + Acetyl phosphate (R00230, EC 2.3.1.8). Catalysed by phosphate acetyltransferase: ABW99_07240.
Acetate <=> Acetyl-CoA. ATP + Acetate + CoA <=> AMP + Diphosphate + Acetyl-CoA (R00235, EC 6.2.1.1). Catalysed by acetyl-CoA synthetase: ABW99_00335, ABW99_07275, ABW99_09370, ABW99_11010, ABW99_13945.
(2R)-3-Sulfolactate => 3-Sulfopyruvate. (2R)-3-Sulfolactate + NAD+ <=> 3-Sulfopyruvate + NADH + H+ (R07136, EC 1.1.1.37). Catalysed by malate dehydrogenase: ABW99_10185.
D-Fructose 6-phosphate => D-Fructose 1,6-bisphosphate. ATP + D-Fructose 6-phosphate <=> ADP + D-Fructose 1,6-bisphosphate (R00756, EC 2.7.1.11). Catalysed by 6-phosphofructokinase 2: ABW99_09650.
L-Serine => 5,10-Methylenetetrahydromethanopterin. L-Serine + 5,6,7,8-Tetrahydromethanopterin <=> 5,10-Methylenetetrahydromethanopterin + Glycine + H2O (R09099, EC 2.1.2.1). Catalysed by glycine hydroxymethyltransferase: glyA.
2-Phospho-D-glycerate <=> 3-Phospho-D-glycerate (R01518, EC 5.4.2.11). Catalysed by 2,3-bisphosphoglycerate-dependent phosphoglycerate mutase: gpmA (ABW99_14560); 2,3-bisphosphoglycerate-dependent phosphoglycerate mutase: ABW99_13710.
Formate => CO2. Formate + NAD+ <=> H+ + CO2 + NADH (R00519, EC 1.17.1.9). Catalysed by formate dehydrogenase major subunit: ABW99_07835; formate dehydrogenase iron-sulfur subunit: ABW99_07840; formate dehydrogenase subunit delta: ABW99_07825; formate dehydrogenase subunit gamma: ABW99_07845.
Pyruvate => Phosphoenolpyruvate. ATP + Pyruvate + H2O <=> AMP + Phosphoenolpyruvate + Orthophosphate (R00199, EC 2.7.9.2). Catalysed by pyruvate, water dikinase: ABW99_08270, ABW99_09645.
S-(Hydroxymethyl)glutathione => S-Formylglutathione. S-(Hydroxymethyl)glutathione + NAD+ <=> S-Formylglutathione + NADH + H+ (R06983, EC 1.1.1.284). Catalysed by S-(hydroxymethyl)glutathione dehydrogenase / alcohol dehydrogenase: ABW99_01155, ABW99_05345.
S-Formylglutathione => Formate. S-Formylglutathione + H2O <=> Formate + Glutathione (R00527, EC 3.1.2.12). Catalysed by S-formylglutathione hydrolase: ABW99_01160.

[Modules complete in this genome]
Serine biosynthesis, glycerate-3P => serine (M00020)
